RNA processing > RNA surveillance > mRNA deadenylation-dependent decay > mRNA decapping complex > scaffold component VCS
Eragrostis curvula, MapMan bin assignment (PLAZA 5.0)

Identifier: 16.4.2.2.4
Parent bin: RNA processing > RNA surveillance > mRNA deadenylation-dependent decay > mRNA decapping complex

Genes assigned to this bin (2):
- EJB05_19816
- EJB05_45147
